# RNA processing > organelle machinery > RNA modification > C-to-U RNA editing > PPR-type RNA editing factor activities > RNA editing factor (OTP81)

Organism: Carpinus fangiana
Source: MapMan bin assignment (PLAZA 5.0)

Genes assigned to this bin (3):
- Cfa001949
- Cfa011676
- Cfa011680

Identifier: 16.11.3.3.4.48
Parent bin: RNA processing > organelle machinery > RNA modification > C-to-U RNA editing > PPR-type RNA editing factor activities
